EMBL GEMs Flavobacterium rivuli WB 3 3 2 DSM 21788: Anaplerotic Reactions
Organism: Flavobacterium rivuli WB 3 3 2 DSM 21788
5 reactions and 6 genes.
The model file names no subsystems; reactions are grouped by the subsystem or pathway that their identifiers have in BiGG, VMH, KEGG or MetaCyc, so a group may be only a fragment of its pathway.

1. Malic enzyme (NADP), EC 1.1.1.40
   L-Malate + NADP+ => CO2 + NADPH + Pyruvate  (cytosol)
   Genes: WP_020212313.1

2. Inorganic diphosphatase, EC 3.6.1.1
   H2O + Diphosphate => H+ + 2 Phosphate  (cytosol)
   Genes: WP_020212182.1 or WP_020212217.1 or WP_020212806.1

3. Inorganic triphosphatase, EC 3.6.1.25
   H2O + Inorganic triphosphate => H+ + Phosphate + Diphosphate  (cytosol)
   Genes: WP_020212217.1 or WP_020212806.1

4. Phosphoenolpyruvate carboxylase, EC 4.1.1.31
   CO2 + H2O + Phosphoenolpyruvate => H+ + Oxaloacetate + Phosphate  (cytosol)
   Genes: WP_020214035.1

5. Phosphoenolpyruvate carboxykinase, EC 4.1.1.49
   ATP + Oxaloacetate => ADP + CO2 + Phosphoenolpyruvate  (cytosol)
   Genes: WP_020213374.1